L-valine degradation in Agelaius phoeniceus

Class: Amino-acid degradation. Proteins placed by automatic annotation (unreviewed entries).

Member: 3-hydroxyisobutyryl-CoA hydrolase (EC 3.1.2.4). Genes: Hibch (AGEPHO_R07640, A0A7K7K8H3)
  3-hydroxy-2-methylpropanoyl-CoA + H2O = 3-hydroxy-2-methylpropanoate + CoA + H(+) [RHEA:20888]
